# Protein biosynthesis > ribosome biogenesis > large ribosomal subunit (LSU) > LSU proteome > component RPL7

Organism: Lactuca sativa
Source: MapMan bin assignment (PLAZA 5.0)

Genes assigned to this bin (4):
Lsat_1_v5_gn_5_124481, Lsat_1_v5_gn_7_95121, Lsat_1_v5_gn_9_105821, Lsat_1_v5_gn_9_5521

Identifier: 17.1.2.1.5
Parent bin: Protein biosynthesis > ribosome biogenesis > large ribosomal subunit (LSU) > LSU proteome
